glycine biosynthesis from glyoxylate

Organism: Saccharomyces cerevisiae S288C
Source: YeastCyc 27.5
This pathway was predicted computationally in this organism.

Steps:
1. glyoxylate + L-alanine <=> glycine + pyruvate (EC 2.6.1.44; ALANINE--GLYOXYLATE-AMINOTRANSFERASE-RXN)
   enzyme: alanine--glyoxylate aminotransferase, encoded by AGX1 (YFL030W); cofactors: pyridoxal 5'-phosphate; Km L-alanine 2100 µM, glyoxylate 700 µM; evidence: experimental, PMID 14745783, 3933486. Note: The activity is low when cells are grown on glucose as sole carbon source (10 nmol/min per mg of protein), but is very high when the cells are grown with ethanol or acetate as carbon source (930 and 430 nmol/min per mg protein, respectively).

Genes (1): AGX1

Identifier: GLYSYN-ALA-PWY
Pathway class: Glycine Biosynthesis
Linked pathways: glycine -> serine biosynthesis from glyoxylate; glyoxylate -> glyoxylate cycle
Evidence: computational
References: PMID 14745783
